SUMOylation of RNA binding proteins

Organism: Dictyostelium discoideum
Source: Reactome R-DDI-4570464

Inferred computationally, by protein orthology, from the curated human pathway; names of forms and residue numbers follow that pathway's proteins.

Parent pathway: SUMO E3 ligases SUMOylate target proteins

PMID: 23979992, 15161980

Steps (the source gives no order):

(1) SUMOylation of NOP58 with SUMO2
NOP58 + 4 SUMO2:UBE2I => polySUMO2-K467,K497-NOP58 + 4 ubc9
Location: nucleoplasm
Catalysed by: SUMO2:UBE2I, SUMO transferase activity (active unit: ubc9)
Where:
  SUMO2:UBE2I = complex of UBE2I-G93-SUMO2 (DDB_G0282161), SUMO2-C93-UBE2I (ubc9)
  UBE2I-G93-SUMO2 (DDB_G0282161): with S-(glycyl)-L-cysteine (Cys-Gly) at 93
  SUMO2-C93-UBE2I (ubc9): with S-(glycyl)-L-cysteine (Cys-Gly) at 93
  polySUMO2-K467,K497-NOP58: with sumoylated lysine at 467, sumoylated lysine at 497
PMID: 20797634, 25114211, 25218447, 24782567, 21647297, 20797632

(2) SUMOylation of NOP58 with SUMO1
NOP58 + 2 SUMO1:C93-UBE2I => monoSUMO1-K467,K497-NOP58 + 2 ubc9
Location: nucleoplasm
Catalysed by: SUMO1:C93-UBE2I, SUMO transferase activity (active unit: ubc9)
Where:
  SUMO1:C93-UBE2I = complex of SUMO1-C93-UBE2I (ubc9), Homologues of UBE2I-G97-SUMO1
  SUMO1-C93-UBE2I (ubc9): with S-(glycyl)-L-cysteine (Cys-Gly) at 93
  Homologues of UBE2I-G97-SUMO1 = any of UBE2I-G97-SUMO1 (DDB_G0267886), SUMO(2-97) {S-(glycyl)-L-cysteine (Cys-Gly) at 97}
  UBE2I-G97-SUMO1 (DDB_G0267886): with S-(glycyl)-L-cysteine (Cys-Gly) at 97
  monoSUMO1-K467,K497-NOP58: with sumoylated lysine at 467, sumoylated lysine at 497
PMID: 12196509, 25114211, 19596686, 21647297, 20797632
Follows, from another pathway: Transfer of SUMO1 from E1 to UBE2I (UBC9) (in SUMO is transferred from E1 to E2 (UBE2I, UBC9))

Participating genes (5): DDB_G0267886, DDB_G0282161, SUMO, nop58, ubc9